1,4-dihydroxy-2-naphthoate biosynthesis in Rhodohalobacter barkolensis

Class: Quinol/quinone metabolism. Proteins placed by automatic annotation (unreviewed entries).

Sub-pathway: 1,4-dihydroxy-2-naphthoate from chorismate
Step 2 of 7: 2-succinyl-5-enolpyruvyl-6-hydroxy-3-cyclohexene-1-carboxylic-acid synthase (EC 2.2.1.9). Genes: menD (CWD77_05615, A0A2N0VL59)
  isochorismate + 2-oxoglutarate + H(+) = 5-enolpyruvoyl-6-hydroxy-2-succinyl-cyclohex-3-ene-1-carboxylate + CO2 [RHEA:25593]
Step 6 of 7: 1,4-dihydroxy-2-naphthoyl-CoA synthase (EC 4.1.3.36). Genes: menB (CWD77_05625, A0A2N0VLA7)
  2-succinylbenzoyl-CoA + H(+) = 1,4-dihydroxy-2-naphthoyl-CoA + H2O [RHEA:26562]
